OB01G43330 targets
Oryza brachyantha, PlantRegMap

Method: promoter scan with the factor's binding motif, no further support

Genes with the motif in their promoter (160):
OB12G17340, OB05G17580, OB04G17570, OB03G33810, OB10G12540, OB11G19580, OB12G21480, EPlOBRG00000001422, OB04G36440, EPlOBRG00000001381, OB03G34520, OB06G22620, OB10G23100, OB10G21890, OB11G17540, OB02G22500, OB02G11280, OB08G11510, OB12G20370, OB01G10160, OB02G18700, OB02G29740, OB02G40550, OB02G42490, OB01G15390,
OB06G11380, OB11G17830, OB08G16490, OB08G12610, OB11G26830, OB02G41520, OB05G16920, OB12G10130, OB08G18100, OB11G19420, OB12G24010, OB07G25710, OB06G22630, OB02G12130, OB08G14560, OB06G30470, OB01G18490, OB0143G10010, OB10G18820, OB01G25270, OB06G13780, OB03G37990, OB09G12930, OB08G15270, OB07G20930,
OB05G16340, OB09G15310, OB05G21890, OB08G30790, OB02G20420, OB03G31510, OB10G13100, OB03G37420, OB02G43950, OB10G10180, OB12G14650, OB05G33840, OB05G25380, OB12G27070, OB08G27310, OB06G31730, OB04G11950, OB07G10110, OB11G27850, OB07G18480, OB08G11520, OB0097G10030, OB08G11050, OB05G16910, OB08G12990,
OB03G26970, OB01G18010, OB01G50440, OB01G49510, OB06G10710, OB09G26750, OB07G25200, OB10G11650, OB09G20340, OB05G32510, OB06G19820, OB07G31120, EPlOBRG00000001397, OB01G39930, OB02G21290, OB06G19160, OB07G29520, OB02G14780, OB11G15480, OB04G37330, OB02G35880, OB11G19670, OB0044G10170, OB03G30160, OB05G12080,
OB03G21680, OB04G36430, OB06G35240, EPlOBRG00000000964, OB03G41110, OB02G19930, OB05G26100, OB01G50100, OB02G22380, OB10G14920, OB11G23790, EPlOBRG00000001123, OB03G31860, OB10G13710, OB06G19280, OB02G20280, OB04G29070, OB02G22450, OB10G24760, OB01G16960, OB02G14220, OB0208G10010, OB06G28090, OB11G17460, OB09G15390,
EPlOBRG00000000370, OB11G17810, OB06G28670, OB07G21870, OB02G30870, EPlOBRG00000000899, OB01G45900, OB10G16250, OB02G27630, OB10G22640, OB07G15790, OB11G19940, OB10G21130, OB03G11440, OB03G22250, OB03G39170, OB06G21300, OB02G16620, OB06G21290, OB05G29040, OB02G19080, OB02G41640, OB12G25430, EPlOBRG00000001541, OB09G13720,
OB11G22030, OB05G23520, OB11G24320, OB09G16340, OB07G13030, OB05G25550, OB0150G10040, OB02G45080, OB03G22240, OB07G10990
